Lipoprotein biosynthesis (signal peptide cleavage) in Pirellulimonas nuda

Class: Protein modification. Proteins placed by automatic annotation (unreviewed entries).

Other members. Genes: lspA (Pla175_11350, A0A518D8G0)
